L-isoleucine biosynthesis in Streptomyces griseoaurantiacus

Class: Amino-acid biosynthesis. Proteins placed by automatic annotation (unreviewed entries).

Sub-pathway: 2-oxobutanoate from pyruvate
Step 1 of 3: (R)-citramalate synthase (EC 2.3.3.21). Genes: cimA (OHN36_08940, A0A1G7U592)
  pyruvate + acetyl-CoA + H2O = (3R)-citramalate + CoA + H(+) [RHEA:19045]

Sub-pathway: L-isoleucine from 2-oxobutanoate
Step 1 of 4: acetolactate synthase (EC 2.2.1.6). Genes: ilvN (OHN36_08995, A0A1G7U5F6)
  2 pyruvate + H(+) = (2S)-2-acetolactate + CO2 [RHEA:25249]
Step 4 of 4: branched-chain-amino-acid transaminase (EC 2.6.1.42). Genes: OHN36_08945 (A0A1G7U5L1)
  L-isoleucine + 2-oxoglutarate = (S)-3-methyl-2-oxopentanoate + L-glutamate [RHEA:24801]
  L-leucine + 2-oxoglutarate = 4-methyl-2-oxopentanoate + L-glutamate [RHEA:18321]
  L-valine + 2-oxoglutarate = 3-methyl-2-oxobutanoate + L-glutamate [RHEA:24813]
Step 4 of 4: branched-chain-amino-acid transaminase (EC 2.6.1.42). Genes: ilvE (OHN36_23045, A0A1G7C595)
  L-valine + 2-oxoglutarate = 3-methyl-2-oxobutanoate + L-glutamate [RHEA:24813]
  L-isoleucine + 2-oxoglutarate = (S)-3-methyl-2-oxopentanoate + L-glutamate [RHEA:24801]
  L-leucine + 2-oxoglutarate = 4-methyl-2-oxopentanoate + L-glutamate [RHEA:18321]

Not placed at a step:
Other members. Genes: ilvA (OHN36_11985, A0A1G7S3N2)
